CoA synthesis in Bacteroides uniformis ERR2221138
Subsystem of AGORA2 Bacteroides uniformis ERR2221138, a genome-scale metabolic model of Bacteroides uniformis ERR2221138, version 2.01. It holds 11 reactions and 10 genes.

1. 3-methyl-2-oxobutanoate hydroxymethyltransferase, EC 2.1.2.11
   3-methyl-2-oxobutanoate + Water + 5,10-Methylenetetrahydrofolate -> 2-Dehydropantoate + 5,6,7,8-Tetrahydrofolate  (cytosol)
   Genes: ERR2221138.contigs.RAST.CDS.3144
   MetaNetX MNXR3626

2. 2 dehydropantoate 2 reductase, EC 1.1.1.169
   2-Dehydropantoate + proton + Nicotinamide adenine dinucleotide phosphate - reduced <-> Nicotinamide adenine dinucleotide phosphate + (R)-Pantoate  (cytosol)
   Genes: ERR2221138.contigs.RAST.CDS.3511 or ERR2221138.contigs.RAST.CDS.2604
   MetaNetX MNXR1788

3. pantothenate synthase, EC 6.3.2.1
   beta-alanine + ATP + (R)-Pantoate -> AMP + proton + (R)-Pantothenate + Diphosphate  (cytosol)
   Genes: ERR2221138.contigs.RAST.CDS.999
   MetaNetX MNXR4088

4. Pantothenate Kinase, EC 2.7.1.33
   ATP + (R)-Pantothenate -> D-4-Phosphopantothenate + ADP + proton  (cytosol)
   Genes: ERR2221138.contigs.RAST.CDS.3884 or ERR2221138.contigs.RAST.CDS.3857
   Rhea 16376; KEGG R03018; MetaNetX MNXR103050

5. Phosphopantothenate-Cysteine Ligase, EC 6.3.2.-, 6.3.2.5
   D-4-Phosphopantothenate + ATP + L-cysteine -> N-((R)-4-Phosphopantothenoyl)-L-cysteine + AMP + proton + Diphosphate  (cytosol)
   Genes: ERR2221138.contigs.RAST.CDS.1741
   Rhea 25159; KEGG R04230; MetaNetX MNXR103120

6. Phosphopantothenoylcysteine Decarboxylase, EC 4.1.1.36
   N-((R)-4-Phosphopantothenoyl)-L-cysteine + proton -> Carbon dioxide + Pantetheine 4-phosphate  (cytosol)
   Genes: ERR2221138.contigs.RAST.CDS.1741 and ERR2221138.contigs.RAST.CDS.1741
   Rhea 16796; KEGG R03269; MetaNetX MNXR103098

7. Phosphopantetheine Adenylyltransferase (Ec 2.7.7.3)
   ATP + proton + Pantetheine 4-phosphate -> Dephospho-CoA + Diphosphate  (cytosol)
   Genes: ERR2221138.contigs.RAST.CDS.1884
   MetaNetX MNXR4514

8. Dephospho Coenzyme A Kinase, EC 2.7.1.24
   ATP + Dephospho-CoA -> ADP + Coenzyme A + proton  (cytosol)
   Genes: ERR2221138.contigs.RAST.CDS.3990
   Rhea 18248; KEGG R00130; MetaNetX MNXR97762

9. (R)-4-Phosphopantothenate:L-Cysteine Ligase Ec:6.3.2.5
   D-4-Phosphopantothenate + CTP + L-cysteine -> N-((R)-4-Phosphopantothenoyl)-L-cysteine + CMP + proton + Diphosphate  (cytosol)
   Genes: ERR2221138.contigs.RAST.CDS.1741
   MetaNetX MNXR4400

10. acyl-carrier protein synthase, EC 2.7.8.7
   apoprotein + Coenzyme A -> acyl carrier protein + proton + adenosine 3,5-bismonophosphate(4-)  (cytosol)
   MetaNetX MNXR81542

11. [acyl-carrier-protein] phosphodiesterase, EC 3.1.4.14
   acyl carrier protein + Water -> apoprotein + proton + Pantetheine 4-phosphate  (cytosol)
   Genes: ERR2221138.contigs.RAST.CDS.1442
   MetaNetX MNXR81549

Genes: ERR2221138.contigs.RAST.CDS.1442, ERR2221138.contigs.RAST.CDS.3990, ERR2221138.contigs.RAST.CDS.3511, ERR2221138.contigs.RAST.CDS.2604, ERR2221138.contigs.RAST.CDS.3144, ERR2221138.contigs.RAST.CDS.999, ERR2221138.contigs.RAST.CDS.3884, ERR2221138.contigs.RAST.CDS.3857, ERR2221138.contigs.RAST.CDS.1741, ERR2221138.contigs.RAST.CDS.1884